Glycerolipid metabolism in unclassified Parabacteroides (metagenomic species pangenome msp_0394)
Subsystem of Gut microbiome atlas model msp_0394, a genome-scale metabolic model of unclassified Parabacteroides (metagenomic species pangenome msp_0394). It holds 7 reactions.
The model file names no subsystems; reactions are grouped by the subsystem or pathway that their identifiers have in BiGG, VMH, KEGG or MetaCyc, so a group may be only a fragment of its pathway.

1. Glycerol:NAD+ oxidoreductase (rxn00763), EC 1.1.1.1, 1.1.1.2, 1.1.1.21, 1.1.1.72
   NADH + H+ + D-Glyceraldehyde → NAD + Glycerol  (cytosol)

2. ATP:glycerol 3-phosphotransferase (rxn00615), EC 2.7.1.30
   ATP + Glycerol → ADP + Glycerol-3-phosphate  (cytosol)

3. Glycerol:NADP+ oxidoreductase (rxn00765), EC 1.1.1.1, 1.1.1.2, 1.1.1.21, 1.1.1.72
   NADPH + H+ + D-Glyceraldehyde → NADP + Glycerol  (cytosol)

4. 1-acylglycerol-3-phosphate O-acyltransferase (rxn06140), EC 2.3.1.51
   1-Acyl-sn-glycerol 3-phosphate + Acyl-CoA → CoA + 1,2-diacyl-sn-glycerol 3-phosphate  (cytosol)

5. Phosphatidylglycerol:membrane-derived-oligosaccharide-D-glucose (rxn06850), EC 2.7.8.20
   Phosphatidylglycerol + Diglucosyl-diacylglycerol ⇌ 1,2-Diacyl-sn-glycerol + Glycerophosphoglycoglycerolipid  (cytosol)

6. ATP:1,2-diacylglycerol 3-phosphotransferase (rxn06139), EC 2.7.1.107
   ATP + 1,2-Diacyl-sn-glycerol → ADP + 1,2-diacyl-sn-glycerol 3-phosphate  (cytosol)

7. Digalactosyl-diacylglycerol galactohydrolase (rxn11609), EC 3.2.1.22
   H2O + DGDG → Galactose + MGDG  (cytosol)